# Quorum sensing - Sphingomonas sabuli
KEGG pathway ssau02024
Organism: Sphingomonas sabuli (Prokaryotes > Bacteria > Alphaproteobacteria > Sphingomonas)
Derived from the reference map by orthology, which does not show that the pathway is active here.
Class: Cellular Processes > Cellular community - prokaryotes

Quorum sensing (QS) is a regulatory system that allows bacteria to share information about cell density and adjust gene expression accordingly. All QS bacteria produce and release chemical signal molecules called autoinducers (AIs) that increase in concentration as a function of cell density. The most commonly studied AIs belong to one of the following three categories: acylated homoserine lactones, also referred to as AI-1, used by Gram-negative bacteria; peptide signals, used by Gram-positive bacteria; and AI-2, used by both Gram-negative and Gram-positive bacteria. QS can be divided into at least 4 steps: production of AIs by the bacterial cell; release of AIs, either actively or passively, into the surrounding environment; recognition of AIs by specific receptors; and leading to changes in gene regulation once they exceed a threshold concentration. The processes controlled by QS include virulence, competence, conjugation, antibiotic production, motility, sporulation, and biofilm formation.

## Genes
- hfq (H8M03_02230): RNA chaperone Hfq [K03666]
- trbB (H8M03_02885): P-type conjugative transfer ATPase TrbB [K20527; EC 7.4.2.8]
- H8M03_02880: TrbC/VirB2 family protein [K20528]
- H8M03_02875: VirB3 family type IV secretion system protein [K20529]
- H8M03_02870: conjugal transfer protein TrbE [K20530; EC 7.4.2.8]
- trbJ (H8M03_02865): P-type conjugative transfer protein TrbJ [K20266]
- trbL (H8M03_02860): P-type conjugative transfer protein TrbL [K07344]
- H8M03_02855: conjugal transfer protein TrbF [K20531]
- trbG (H8M03_02850): P-type conjugative transfer protein TrbG [K20532]
- H8M03_06500: TrbI/VirB10 family protein [K20533]
- H8M03_02845: TrbI/VirB10 family protein [K20533]
- H8M03_06700: long-chain-fatty-acid---CoA ligase [K01897; EC 6.2.1.3]
- H8M03_03670: transcriptional repressor [K09823]
- ribA (H8M03_08570): GTP cyclohydrolase II [K01497; EC 3.5.4.25]
- ribD (H8M03_08890): bifunctional diaminohydroxyphosphoribosylaminopyrimidine deaminase/5-amino-6-(5-phosphoribosylamino)uracil reductase RibD [K11752; EC 3.5.4.26, 1.1.1.193]
- H8M03_03485: DMT family transporter [K09936]
- H8M03_04635: ABC transporter substrate-binding protein [K15580]
- yidC (H8M03_00670): membrane protein insertase YidC [K03217]
- secE (H8M03_12030): preprotein translocase subunit SecE [K03073]
- secG (H8M03_00970): preprotein translocase subunit SecG [K03075]
- secY (H8M03_05085): preprotein translocase subunit SecY [K03076]
- yajC (H8M03_05995): preprotein translocase subunit YajC [K03210]
- secA (H8M03_03520): preprotein translocase subunit SecA [K03070; EC 7.4.2.8]
- ftsY (H8M03_01645): signal recognition particle-docking protein FtsY [K03110]
- secB (H8M03_00600): protein-export chaperone SecB [K03071]
- ffh (H8M03_01665): signal recognition particle protein [K03106; EC 3.6.5.4]

## Compounds on the reference map, across all species
Oxygen; Orthophosphate; Sulfate; Succinate semialdehyde; 4-Aminobutanoate; L-Noradrenaline; L-Adrenaline; L-Fucose; N-Butyryl-L-homoserine lactone; N-(3-Oxooctanoyl)homoserine lactone; N-Heptanoylhomoserine lactone; N-(3-Hydroxy-7-cis-tetradecenoyl)homoserine lactone; 2-Heptyl-3-hydroxy-quinolone; AI-2; 3',5'-Cyclic diGMP; CAI-1; N-Acyl-L-homoserine lactone; cis-11-Methyl-2-dodecenoic acid; 2-Heptyl-4(1H)-quinolone; N-(4-Coumaroyl)-L-homoserine lactone; (4S)-4-Hydroxy-5-phosphooxypentane-2,3-dione; N-(3-Hydroxybutanoyl)-L-homoserine lactone; N-Hexanoyl-L-homoserine lactone; N-(3-Oxohexanoyl)-L-homoserine lactone; N-Octanoyl-L-homoserine lactone; N-3-Hydroxyoctanoyl-L-homoserine lactone; N-3-Oxo-dodecanoyl-L-homoserine lactone; cis-2-Dodecenoic acid; AIP-1; CSP; CSP; Blp; SHP2; SHP3; cCF10; iCF10; cAD1; iAD1; ComX pheromone; PhrA pentapeptide; PhrC pentapeptide; PhrE pentapeptide; PhrF pentapeptide; PhrG pentapeptide; PhrH pentapeptide; PhrK pentapeptide; NprX peptide; PapR peptide; AIP-2; AIP-3; AIP-4; AgrD peptide; AgrD1 peptide; GBAP; R-THMF

## Related pathways
- Flagellar assembly
